Predicted complex ACACA-DYNC2I1
Organism: Homo sapiens
Complex Portal accession: CPX-15953

Components:
1. ACACA (Acetyl-CoA carboxylase 1, UniProt Q13085)
2. DYNC2I1 (Cytoplasmic dynein 2 intermediate chain 1, UniProt Q8WVS4)

hu.MAP: huMAP3_06777.1
Evidence: machine learning method evidence used in automatic assertion (ECO:0008004)